Organism: Marinobacter panjinensis. Proteins placed by automatic annotation (unreviewed entries).

Sub-pathway: 2-hydroxy-3-oxobutyl phosphate from D-ribulose 5-phosphate
Step 1 of 1: 3,4-dihydroxy-2-butanone-4-phosphate synthase (EC 4.1.99.12). Genes: ribB (FDP08_19475, A0A4U6QT51)
  D-ribulose 5-phosphate = (2S)-2-hydroxy-3-oxobutyl phosphate + formate + H(+) [RHEA:18457]

Sub-pathway: 5-amino-6-(D-ribitylamino)uracil from GTP
Step 1 of 4: GTP cyclohydrolase II (EC 3.5.4.25). Genes: ribA (FDP08_16495, A0A4U6QUM6)
  GTP + 4 H2O = 2,5-diamino-6-hydroxy-4-(5-phosphoribosylamino)-pyrimidine + formate + 2 phosphate + 3 H(+) [RHEA:23704]
Step 2 of 4: diaminohydroxyphosphoribosylaminopyrimidine deaminase (EC 3.5.4.26); 5-amino-6-(5-phosphoribosylamino)uracil reductase (EC 1.1.1.193). Genes: ribD (FDP08_19480, A0A4U6QQW8)
  2,5-diamino-6-hydroxy-4-(5-phosphoribosylamino)-pyrimidine + H2O + H(+) = 5-amino-6-(5-phospho-D-ribosylamino)uracil + NH4(+) [RHEA:21868]
  5-amino-6-(5-phospho-D-ribitylamino)uracil + NADP(+) = 5-amino-6-(5-phospho-D-ribosylamino)uracil + NADPH + H(+) [RHEA:17845]

Sub-pathway: riboflavin from 2-hydroxy-3-oxobutyl phosphate and 5-amino-6-(D-ribitylamino)uracil
Step 1 of 2: 6,7-dimethyl-8-ribityllumazine synthase (EC 2.5.1.78). Genes: ribE (FDP08_19470, A0A4V6CSX5)
  (2S)-2-hydroxy-3-oxobutyl phosphate + 5-amino-6-(D-ribitylamino)uracil = 6,7-dimethyl-8-(1-D-ribityl)lumazine + phosphate + 2 H2O + H(+) [RHEA:26152]

Pathway: riboflavin biosynthesis (cofactor biosynthesis) in Marinobacter panjinensis.
